Organism: Hordeum vulgare
Source: MapMan bin assignment (PLAZA 5.0)

Genes assigned to this bin (3):
- Horvu_MOREX_4H01G131800
- Horvu_MOREX_5H01G288600
- Horvu_MOREX_5H01G202700

MapMan bin: Lipid metabolism > lipid trafficking > endoplasmic reticulum-plastid lipid transfer > long-chain acyl-CoA synthetase (LACS9)
Identifier: 5.8.2.5
Parent bin: Lipid metabolism > lipid trafficking > endoplasmic reticulum-plastid lipid transfer
